# LOC107412697 targets

Organism: Ziziphus jujuba
Source: PlantRegMap
Method: promoter scan with the factor's binding motif, no further support

Genes with the motif in their promoter (1212):
LOC107403261, LOC107403387, LOC107403395, LOC107403431, LOC107403465, LOC107403497, LOC107403503, LOC107403523, LOC107403529, LOC107403553, LOC107403577, LOC107403584, LOC107403588, LOC107403610, LOC107403615, LOC107403685, LOC107403701, LOC107403748, LOC107403762, LOC107403773, LOC107403793, LOC107403795, LOC107403836, LOC107403855, LOC107403901,
LOC107403931, LOC107403934, LOC107403938, LOC107403943, LOC107403996, LOC107404009, LOC107404013, LOC107404022, LOC107404031, LOC107404047, LOC107404064, LOC107404071, LOC107404091, LOC107404119, LOC107404270, LOC107404293, LOC107404312, LOC107404315, LOC107404330, LOC107404337, LOC107404388, LOC107404405, LOC107404462, LOC107404476, LOC107404500,
LOC107404515, LOC107404529, LOC107404532, LOC107404547, LOC107404585, LOC107404604, LOC107404612, LOC107404641, LOC107404662, LOC107404703, LOC107404742, LOC107404778, LOC107404862, LOC107404910, LOC107404923, LOC107404970, LOC107404977, LOC107405016, LOC107405032, LOC107405061, LOC107405070, LOC107405083, LOC107405106, LOC107405109, LOC107405139,
LOC107405147, LOC107405208, LOC107405217, LOC107405226, LOC107405249, LOC107405290, LOC107405324, LOC107405343, LOC107405348, LOC107405379, LOC107405389, LOC107405396, LOC107405412, LOC107405506, LOC107405528, LOC107405535, LOC107405567, LOC107405613, LOC107405631, LOC107405654, LOC107405667, LOC107405671, LOC107405673, LOC107405674, LOC107405678,
LOC107405681, LOC107405737, LOC107405788, LOC107405790, LOC107405816, LOC107405820, LOC107405827, LOC107405910, LOC107405916, LOC107405961, LOC107406007, LOC107406065, LOC107406109, LOC107406112, LOC107406200, LOC107406234, LOC107406293, LOC107406323, LOC107406336, LOC107406355, LOC107406380, LOC107406397, LOC107406414, LOC107406437, LOC107406441,
LOC107406452, LOC107406462, LOC107406499, LOC107406554, LOC107406627, LOC107406677, LOC107406694, LOC107406710, LOC107406718, LOC107406897, LOC107406946, LOC107406964, LOC107406972, LOC107406979, LOC107407041, LOC107407087, LOC107407105, LOC107407107, LOC107407138, LOC107407208, LOC107407226, LOC107407232, LOC107407308, LOC107407313, LOC107407353,
LOC107407355, LOC107407356, LOC107407363, LOC107407530, LOC107407536, LOC107407616, LOC107407665, LOC107407680, LOC107407712, LOC107407739, LOC107407896, LOC107408093, LOC107408097, LOC107408120, LOC107408152, LOC107408177, LOC107408182, LOC107408192, LOC107408199, LOC107408202, LOC107408204, LOC107408222, LOC107408225, LOC107408249, LOC107408257,
LOC107408307, LOC107408308, LOC107408496, LOC107408502, LOC107408510, LOC107408512, LOC107408517, LOC107408525, LOC107408535, LOC107408563, LOC107408593, LOC107408612, LOC107408643, LOC107408654, LOC107408658, LOC107408739, LOC107408759, LOC107408785, LOC107408802, LOC107408821, LOC107408847, LOC107408852, LOC107409106, LOC107409135, LOC107409319,
LOC107409346, LOC107409350, LOC107409385, LOC107409500, LOC107409504, LOC107409523, LOC107409524, LOC107409537, LOC107409540, LOC107409558, LOC107409755, LOC107409793, LOC107409807, LOC107409956, LOC107410160, LOC107410171, LOC107410251, LOC107410252, LOC107410253, LOC107410262, LOC107410287, LOC107410375, LOC107410380, LOC107410399, LOC107410413,
LOC107410415, LOC107410441, LOC107410457, LOC107410459, LOC107410471, LOC107410496, LOC107410575, LOC107410640, LOC107410646, LOC107410652, LOC107410670, LOC107410702, LOC107410722, LOC107410746, LOC107410819, LOC107410836, LOC107410842, LOC107410919, LOC107410936, LOC107410966, LOC107411020, LOC107411050, LOC107411058, LOC107411063, LOC107411139,
LOC107411170, LOC107411174, LOC107411198, LOC107411214, LOC107411215, LOC107411270, LOC107411291, LOC107411305, LOC107411343, LOC107411354, LOC107411404, LOC107411411, LOC107411480, LOC107411484, LOC107411516, LOC107411547, LOC107411583, LOC107411596, LOC107411671, LOC107411766, LOC107411783, LOC107411805, LOC107411862, LOC107411884, LOC107411941,
LOC107412007, LOC107412013, LOC107412046, LOC107412052, LOC107412062, LOC107412088, LOC107412089, LOC107412093, LOC107412103, LOC107412108, LOC107412114, LOC107412122, LOC107412128, LOC107412221, LOC107412224, LOC107412226, LOC107412262, LOC107412269, LOC107412302, LOC107412333, LOC107412338, LOC107412378, LOC107412379, LOC107412382, LOC107412398,
LOC107412399, LOC107412448, LOC107412455, LOC107412470, LOC107412509, LOC107412537, LOC107412564, LOC107412578, LOC107412603, LOC107412606, LOC107412611, LOC107412624, LOC107412684, LOC107412696, LOC107412697, LOC107412701, LOC107412736, LOC107412773, LOC107412829, LOC107412856, LOC107412858, LOC107412867, LOC107412903, LOC107412950, LOC107412974,
LOC107413013, LOC107413014, LOC107413037, LOC107413086, LOC107413091, LOC107413125, LOC107413128, LOC107413184, LOC107413250, LOC107413253, LOC107413278, LOC107413330, LOC107413356, LOC107413360, LOC107413365, LOC107413420, LOC107413444, LOC107413454, LOC107413475, LOC107413476, LOC107413491, LOC107413510, LOC107413553, LOC107413566, LOC107413576,
LOC107413603, LOC107413609, LOC107413656, LOC107413659, LOC107413675, LOC107413688, LOC107413737, LOC107413749, LOC107413764, LOC107413788, LOC107413798, LOC107413820, LOC107413834, LOC107413864, LOC107413919, LOC107413932, LOC107413943, LOC107413955, LOC107413970, LOC107414045, LOC107414062, LOC107414099, LOC107414111, LOC107414132, LOC107414135,
LOC107414139, LOC107414156, LOC107414190, LOC107414212, LOC107414215, LOC107414251, LOC107414271, LOC107414293, LOC107414396, LOC107414470, LOC107414543, LOC107414575, LOC107414588, LOC107414595, LOC107414634, LOC107414635, LOC107414647, LOC107414663, LOC107414669, LOC107414741, LOC107414802, LOC107414812, LOC107414838, LOC107414898, LOC107414904,
LOC107414923, LOC107414931, LOC107414934, LOC107414935, LOC107414940, LOC107415015, LOC107415021, LOC107415028, LOC107415034, LOC107415073, LOC107415074, LOC107415108, LOC107415188, LOC107415190, LOC107415204, LOC107415228, LOC107415234, LOC107415259, LOC107415265, LOC107415304, LOC107415321, LOC107415351, LOC107415363, LOC107415380, LOC107415401,
LOC107415405, LOC107415413, LOC107415452, LOC107415464, LOC107415477, LOC107415526, LOC107415541, LOC107415542, LOC107415605, LOC107415647, LOC107415657, LOC107415670, LOC107415682, LOC107415747, LOC107415767, LOC107415771, LOC107415819, LOC107415875, LOC107415880, LOC107415896, LOC107415946, LOC107415950, LOC107416079, LOC107416085, LOC107416092,
LOC107416097, LOC107416111, LOC107416117, LOC107416124, LOC107416143, LOC107416150, LOC107416199, LOC107416205, LOC107416251, LOC107416280, LOC107416301, LOC107416386, LOC107416396, LOC107416400, LOC107416452, LOC107416456, LOC107416462, LOC107416468, LOC107416486, LOC107416493, LOC107416518, LOC107416530, LOC107416541, LOC107416562, LOC107416620,
LOC107416647, LOC107416698, LOC107416729, LOC107416783, LOC107416791, LOC107416805, LOC107416873, LOC107416917, LOC107416918, LOC107417009, LOC107417020, LOC107417031, LOC107417033, LOC107417136, LOC107417167, LOC107417186, LOC107417218, LOC107417279, LOC107417345, LOC107417389, LOC107417398, LOC107417420, LOC107417435, LOC107417463, LOC107417486,
LOC107417513, LOC107417516, LOC107417535, LOC107417575, LOC107417602, LOC107417651, LOC107417668, LOC107417714, LOC107417717, LOC107417730, LOC107417783, LOC107417787, LOC107417809, LOC107417816, LOC107417830, LOC107417839, LOC107417843, LOC107417847, LOC107417860, LOC107417947, LOC107417960, LOC107417974, LOC107418047, LOC107418154, LOC107418164,
LOC107418188, LOC107418232, LOC107418277, LOC107418278, LOC107418319, LOC107418320, LOC107418324, LOC107418333, LOC107418334, LOC107418338, LOC107418340, LOC107418383, LOC107418395, LOC107418412, LOC107418515, LOC107418541, LOC107418571, LOC107418605, LOC107418706, LOC107418748, LOC107418790, LOC107418835, LOC107418841, LOC107418877, LOC107418879,
LOC107418884, LOC107418932, LOC107418942, LOC107418954, LOC107418977, LOC107418982, LOC107419000, LOC107419026, LOC107419167, LOC107419192, LOC107419203, LOC107419211, LOC107419235, LOC107419256, LOC107419260, LOC107419261, LOC107419279, LOC107419281, LOC107419290, LOC107419300, LOC107419308, LOC107419382, LOC107419397, LOC107419403, LOC107419407,
LOC107419408, LOC107419463, LOC107419464, LOC107419480, LOC107419486, LOC107419500, LOC107419524, LOC107419589, LOC107419617, LOC107419684, LOC107419708, LOC107419749, LOC107419789, LOC107419813, LOC107419876, LOC107420033, LOC107420043, LOC107420075, LOC107420081, LOC107420115, LOC107420152, LOC107420162, LOC107420213, LOC107420231, LOC107420237,
LOC107420244, LOC107420313, LOC107420323, LOC107420412, LOC107420438, LOC107420465, LOC107420512, LOC107420580, LOC107420692, LOC107420719, LOC107420725, LOC107420739, LOC107420746, LOC107420787, LOC107420795, LOC107420802, LOC107420811, LOC107420834, LOC107420886, LOC107420921, LOC107420931, LOC107420944, LOC107420980, LOC107420983, LOC107421074,
LOC107421082, LOC107421088, LOC107421160, LOC107421227, LOC107421247, LOC107421261, LOC107421309, LOC107421352, LOC107421376, LOC107421378, LOC107421441, LOC107421489, LOC107421499, LOC107421534, LOC107421594, LOC107421653, LOC107421657, LOC107421699, LOC107421763, LOC107421794, LOC107421817, LOC107421838, LOC107421852, LOC107421857, LOC107421859,
LOC107421905, LOC107421938, LOC107421953, LOC107422047, LOC107422057, LOC107422058, LOC107422080, LOC107422091, LOC107422181, LOC107422216, LOC107422264, LOC107422273, LOC107422296, LOC107422305, LOC107422348, LOC107422351, LOC107422383, LOC107422394, LOC107422447, LOC107422452, LOC107422455, LOC107422500, LOC107422509, LOC107422552, LOC107422576,
LOC107422581, LOC107422614, LOC107422690, LOC107422692, LOC107422721, LOC107422757, LOC107422758, LOC107422766, LOC107422767, LOC107422817, LOC107422878, LOC107422886, LOC107422976, LOC107423049, LOC107423050, LOC107423057, LOC107423091, LOC107423138, LOC107423172, LOC107423182, LOC107423187, LOC107423190, LOC107423225, LOC107423228, LOC107423269,
LOC107423293, LOC107423407, LOC107423408, LOC107423451, LOC107423466, LOC107423503, LOC107423507, LOC107423516, LOC107423541, LOC107423549, LOC107423627, LOC107423628, LOC107423648, LOC107423653, LOC107423665, LOC107423666, LOC107423675, LOC107423714, LOC107423717, LOC107423727, LOC107423801, LOC107423822, LOC107423829, LOC107423835, LOC107423837,
LOC107423839, LOC107423841, LOC107423885, LOC107423896, LOC107423897, LOC107423905, LOC107423920, LOC107423933, LOC107423957, LOC107423980, LOC107423981, LOC107423993, LOC107423994, LOC107424020, LOC107424052, LOC107424080, LOC107424098, LOC107424118, LOC107424135, LOC107424148, LOC107424149, LOC107424158, LOC107424211, LOC107424216, LOC107424242,
LOC107424270, LOC107424287, LOC107424336, LOC107424370, LOC107424414, LOC107424421, LOC107424444, LOC107424466, LOC107424488, LOC107424492, LOC107424499, LOC107424514, LOC107424566, LOC107424577, LOC107424604, LOC107424644, LOC107424691, LOC107424708, LOC107424712, LOC107424849, LOC107424866, LOC107424935, LOC107424942, LOC107424981, LOC107424989,
LOC107425016, LOC107425022, LOC107425039, LOC107425051, LOC107425056, LOC107425057, LOC107425076, LOC107425107, LOC107425109, LOC107425110, LOC107425147, LOC107425230, LOC107425297, LOC107425335, LOC107425347, LOC107425361, LOC107425394, LOC107425404, LOC107425511, LOC107425538, LOC107425637, LOC107425668, LOC107425669, LOC107425672, LOC107425686,
LOC107425718, LOC107425734, LOC107425808, LOC107425827, LOC107425864, LOC107425896, LOC107425903, LOC107425921, LOC107425959, LOC107425987, LOC107425989, LOC107426026, LOC107426029, LOC107426056, LOC107426099, LOC107426139, LOC107426162, LOC107426171, LOC107426196, LOC107426218, LOC107426235, LOC107426258, LOC107426269, LOC107426275, LOC107426291,
LOC107426303, LOC107426327, LOC107426364, LOC107426383, LOC107426384, LOC107426395, LOC107426424, LOC107426435, LOC107426441, LOC107426443, LOC107426493, LOC107426566, LOC107426595, LOC107426619, LOC107426634, LOC107426663, LOC107426674, LOC107426686, LOC107426699, LOC107426769, LOC107426774, LOC107426782, LOC107426809, LOC107426838, LOC107426842,
LOC107426852, LOC107426853, LOC107426918, LOC107426931, LOC107426938, LOC107426950, LOC107426960, LOC107426996, LOC107427022, LOC107427031, LOC107427033, LOC107427048, LOC107427113, LOC107427118, LOC107427158, LOC107427167, LOC107427170, LOC107427174, LOC107427251, LOC107427269, LOC107427306, LOC107427344, LOC107427391, LOC107427417, LOC107427432,
LOC107427478, LOC107427491, LOC107427502, LOC107427514, LOC107427522, LOC107427564, LOC107427572, LOC107427592, LOC107427657, LOC107427677, LOC107427732, LOC107427755, LOC107427763, LOC107427790, LOC107427807, LOC107427826, LOC107427892, LOC107427902, LOC107427911, LOC107427952, LOC107427976, LOC107427978, LOC107427979, LOC107428053, LOC107428071,
LOC107428082, LOC107428134, LOC107428177, LOC107428265, LOC107428305, LOC107428340, LOC107428366, LOC107428376, LOC107428396, LOC107428404, LOC107428405, LOC107428411, LOC107428413, LOC107428421, LOC107428423, LOC107428441, LOC107428448, LOC107428455, LOC107428473, LOC107428502, LOC107428524, LOC107428563, LOC107428597, LOC107428602, LOC107428618,
LOC107428662, LOC107428715, LOC107428733, LOC107428735, LOC107428770, LOC107428866, LOC107428871, LOC107428884, LOC107428895, LOC107428933, LOC107428934, LOC107428941, LOC107428985, LOC107428996, LOC107429029, LOC107429038, LOC107429074, LOC107429076, LOC107429109, LOC107429123, LOC107429170, LOC107429176, LOC107429243, LOC107429266, LOC107429299,
LOC107429303, LOC107429313, LOC107429364, LOC107429371, LOC107429375, LOC107429386, LOC107429428, LOC107429447, LOC107429472, LOC107429514, LOC107429518, LOC107429533, LOC107429547, LOC107429569, LOC107429572, LOC107429573, LOC107429584, LOC107429622, LOC107429639, LOC107429660, LOC107429673, LOC107429685, LOC107429696, LOC107429698, LOC107429744,
LOC107429757, LOC107429759, LOC107429791, LOC107429836, LOC107429859, LOC107429904, LOC107429949, LOC107429955, LOC107429958, LOC107429970, LOC107429983, LOC107430065, LOC107430085, LOC107430140, LOC107430184, LOC107430187, LOC107430190, LOC107430239, LOC107430254, LOC107430270, LOC107430335, LOC107430369, LOC107430380, LOC107430403, LOC107430564,
LOC107430581, LOC107430592, LOC107430598, LOC107430623, LOC107430640, LOC107430691, LOC107430699, LOC107430719, LOC107430782, LOC107430842, LOC107430896, LOC107430928, LOC107430961, LOC107430974, LOC107430980, LOC107430997, LOC107430999, LOC107431001, LOC107431106, LOC107431115, LOC107431135, LOC107431153, LOC107431218, LOC107431250, LOC107431261,
LOC107431314, LOC107431319, LOC107431320, LOC107431338, LOC107431359, LOC107431364, LOC107431388, LOC107431390, LOC107431421, LOC107431423, LOC107431511, LOC107431519, LOC107431531, LOC107431533, LOC107431547, LOC107431611, LOC107431617, LOC107431619, LOC107431628, LOC107431680, LOC107431694, LOC107431716, LOC107431717, LOC107431718, LOC107431766,
LOC107431776, LOC107431799, LOC107431800, LOC107431832, LOC107431848, LOC107431866, LOC107431925, LOC107431926, LOC107431941, LOC107432014, LOC107432028, LOC107432140, LOC107432142, LOC107432143, LOC107432163, LOC107432168, LOC107432174, LOC107432196, LOC107432206, LOC107432208, LOC107432211, LOC107432212, LOC107432213, LOC107432215, LOC107432241,
LOC107432273, LOC107432281, LOC107432293, LOC107432300, LOC107432308, LOC107432311, LOC107432347, LOC107432350, LOC107432382, LOC107432391, LOC107432419, LOC107432460, LOC107432504, LOC107432510, LOC107432562, LOC107432627, LOC107432650, LOC107432655, LOC107432676, LOC107432698, LOC107432702, LOC107432723, LOC107432795, LOC107432799, LOC107432819,
LOC107432838, LOC107432866, LOC107432917, LOC107432950, LOC107432954, LOC107432972, LOC107432986, LOC107433016, LOC107433024, LOC107433037, LOC107433042, LOC107433051, LOC107433079, LOC107433129, LOC107433140, LOC107433159, LOC107433162, LOC107433188, LOC107433217, LOC107433218, LOC107433250, LOC107433272, LOC107433275, LOC107433297, LOC107433365,
LOC107433371, LOC107433403, LOC107433412, LOC107433428, LOC107433450, LOC107433468, LOC107433507, LOC107433518, LOC107433526, LOC107433600, LOC107433746, LOC107433770, LOC107433778, LOC107433808, LOC107433921, LOC107433928, LOC107433952, LOC107434054, LOC107434055, LOC107434085, LOC107434119, LOC107434161, LOC107434184, LOC107434189, LOC107434229,
LOC107434242, LOC107434246, LOC107434251, LOC107434277, LOC107434360, LOC107434364, LOC107434366, LOC107434388, LOC107434422, LOC107434450, LOC107434540, LOC107434565, LOC107434640, LOC107434690, LOC107434699, LOC107434720, LOC107434721, LOC107434777, LOC107434827, LOC107434831, LOC107434901, LOC107434943, LOC107434950, LOC107434987, LOC107435001,
LOC107435183, LOC107435211, LOC107435239, LOC107435247, LOC107435330, LOC107435362, LOC107435368, LOC107435375, LOC107435386, LOC107435403, LOC107435424, LOC107435434, LOC107435441, LOC107435469, LOC107435519, LOC107435642, LOC107435749, LOC107435751, LOC107435782, LOC107435790, LOC107435936, LOC107435949, LOC107435956, LOC107435969, TRNAA-AGC,
TRNAA-UGC, TRNAE-CUC, TRNAF-GAA, TRNAG-UCC, TRNAH-GUG, TRNAK-UUU, TRNAL-AAG, TRNAL-UAG, TRNAQ-UUG, TRNAS-UGA, TRNAV-CAC, TRNAY-GUA

Product: agamous-like MADS-box protein AP3
